Pathway: Phosphonate and phosphinate metabolism - Microplitis demolitor
KEGG pathway mdl00440
Organism: Microplitis demolitor (Eukaryotes > Animals > Insects > Hymenoptera)
The steps and any description are KEGG's general ones. This genome's genes are matched to them by orthology.
Class: Metabolism > Metabolism of other amino acids

## Reactions
- 2-Aminoethylphosphonate => CMP-2-aminoethylphosphonate. CTP + 2-Aminoethylphosphonate <=> Diphosphate + CMP-2-aminoethylphosphonate (R04247, EC 2.7.7.14). Catalysed by ethanolamine-phosphate cytidylyltransferase: Pect (103568966).
- CMP-2-aminoethylphosphonate => Diacylglyceryl-2-aminoethylphosphonate. CMP-2-aminoethylphosphonate + 1,2-Diacyl-sn-glycerol <=> CMP + Diacylglyceryl-2-aminoethylphosphonate (R04920, EC 2.7.8.1). Catalysed by ethanolaminephosphotransferase: 103569163; choline/ethanolamine phosphotransferase: bbc (103569897).
- N-Trimethyl-2-aminoethylphosphonate => CMP-N-trimethyl-2-aminoethylphosphonate. CTP + N-Trimethyl-2-aminoethylphosphonate <=> Diphosphate + CMP-N-trimethyl-2-aminoethylphosphonate (R02590, EC 2.7.7.15). Catalysed by choline-phosphate cytidylyltransferase: 103575174.
- CMP-N-trimethyl-2-aminoethylphosphonate => Diacylglyceryl-N-trimethyl-2-aminoethylphosphonate. CMP-N-trimethyl-2-aminoethylphosphonate + 1,2-Diacyl-sn-glycerol <=> CMP + Diacylglyceryl-N-trimethyl-2-aminoethylphosphonate (R04922, EC 2.7.8.2). Catalysed by choline/ethanolamine phosphotransferase: bbc.
